One subsystem of EMBL GEMs Sphingobium czechense LL01, a genome-scale metabolic model of Sphingobium czechense LL01: 13 reactions and 20 genes.
The model file names no subsystems; reactions are grouped by the subsystem or pathway that their identifiers have in BiGG, VMH, KEGG or MetaCyc, so a group may be only a fragment of its pathway.

1. Aspartate kinase, EC 2.7.2.4
   L-Aspartate + ATP ⇌ 4-Phospho-L-aspartate + ADP  (cytosol)
   Genes: WP_066600577.1 or WP_066608613.1

2. Aspartate-semialdehyde dehydrogenase, EC 1.2.1.11
   L-Aspartate 4-semialdehyde + NADP+ + Phosphate ⇌ 4-Phospho-L-aspartate + H+ + NADPH  (cytosol)
   Genes: WP_066601999.1

3. L-allo-threonine dehydrogenase, EC 1.1.1.381
   L-Allo-threonine + NADP+ ⇌ L-2-Amino-3-oxobutanoate + H+ + NADPH  (cytosol)
   Genes: WP_066600589.1 or WP_082679206.1

4. Homoserine dehydrogenase (NADPH), EC 1.1.1.3
   L-Homoserine + NADP+ ⇌ L-Aspartate 4-semialdehyde + H+ + NADPH  (cytosol)
   Genes: WP_066599695.1

5. Dihydrodipicolinate synthase
   L-Aspartate 4-semialdehyde + Pyruvate → 2,3-Dihydrodipicolinate + H+ + 2 H2O  (cytosol)
   Genes: WP_066599514.1

6. Dihydrodipicolinate reductase (NADPH), EC 1.3.1.26
   2,3-Dihydrodipicolinate + H+ + NADPH → NADP+ + 2,3,4,5-Tetrahydrodipicolinate  (cytosol)
   Genes: WP_066605252.1

7. Tetrahydrodipicolinate succinylase, EC 2.3.1.117
   H2O + Succinyl-CoA + 2,3,4,5-Tetrahydrodipicolinate → CoA + N-Succinyl-2-L-amino-6-oxoheptanedioate  (cytosol)
   Genes: WP_066606204.1 or WP_066606774.1

8. Succinyldiaminopimelate transaminase, EC 2.6.1.17
   2-Oxoglutarate + N-Succinyl-LL-2,6-diaminoheptanedioate ⇌ L-Glutamate + N-Succinyl-2-L-amino-6-oxoheptanedioate  (cytosol)
   Genes: WP_066600058.1 or WP_066606543.1

9. Homoserine kinase, EC 2.7.1.39
   ATP + L-Homoserine → ADP + H+ + O-Phospho-L-homoserine  (cytosol)
   Genes: WP_066604158.1

10. Threonine synthase, EC 4.2.3.1
   H2O + O-Phospho-L-homoserine → Phosphate + L-Threonine  (cytosol)
   Genes: WP_066599495.1 or WP_066604477.1

11. Succinyl-diaminopimelate desuccinylase, EC 3.5.1.18
   H2O + N-Succinyl-LL-2,6-diaminoheptanedioate → LL-2,6-Diaminoheptanedioate + Succinate  (cytosol)
   Genes: WP_066600271.1 or WP_066603142.1

12. Diaminopimelate epimerase, EC 5.1.1.7
   LL-2,6-Diaminoheptanedioate ⇌ Meso-2,6-Diaminoheptanedioate  (cytosol)
   Genes: WP_066600508.1

13. Diaminopimelate decarboxylase, EC 4.1.1.20
   Meso-2,6-Diaminoheptanedioate + H+ → CO2 + L-Lysine  (cytosol)
   Genes: WP_066603465.1 or WP_066604679.1

Genes: WP_066601999.1, WP_066600577.1, WP_066608613.1, WP_066600589.1, WP_082679206.1, WP_066603465.1, WP_066604679.1, WP_066600508.1, WP_066605252.1, WP_066599514.1, WP_066599695.1, WP_066604158.1, WP_066600271.1, WP_066603142.1, WP_066600058.1, WP_066606543.1, WP_066606204.1, WP_066606774.1, WP_066599495.1, WP_066604477.1

Subsystem: Threonine and Lysine Metabolism